KBase model GCF_001439585.2: Alanine, aspartate and glutamate metabolism
Organism: Aneurinibacillus sp. XH2
16 reactions and 26 genes.
The model file names no subsystems; reactions are grouped by the subsystem or pathway that their identifiers have in BiGG, VMH, KEGG or MetaCyc, so a group may be only a fragment of its pathway.

1. L-Aspartic acid:oxygen oxidoreductase (deaminating) (rxn00262_c0), EC 1.4.3.16, 1.4.3.2
   H2O + O2 + L-Aspartate → NH3 + H2O2 + Oxaloacetate  (cytosol)
   Genes: ACH33_RS18150
   KEGG R00357

2. L-Aspartate:2-oxoglutarate aminotransferase (rxn00260_c0), EC 2.6.1.1
   2-Oxoglutarate + L-Aspartate ⇌ L-Glutamate + Oxaloacetate  (cytosol)
   Genes: ACH33_RS03135 and ACH33_RS03670 and ACH33_RS09885 and ACH33_RS12130 and ACH33_RS17025 and ACH33_RS09800 and ACH33_RS01645
   KEGG R00355

3. L-glutamine:D-fructose-6-phosphate isomerase (deaminating) (rxn00555_c0), EC 2.6.1.16
   L-Glutamine + D-fructose-6-phosphate ⇌ L-Glutamate + D-Glucosamine phosphate  (cytosol)
   Genes: ACH33_RS17330 and ACH33_RS11500
   KEGG R00768

4. (S)-1-pyrroline-5-carboxylate:NAD+ oxidoreductase (rxn00503_c0), EC 1.5.1.12
   2 H2O + NAD + 1-Pyrroline-5-carboxylate ⇌ NADH + L-Glutamate + H+  (cytosol)
   Genes: ACH33_RS02920 and ACH33_RS03725
   KEGG R00707

5. L-Glutamate:NAD+ oxidoreductase (deaminating) (rxn00182_c0), EC 1.4.1.2, 1.4.1.3, 1.4.1.4
   H2O + NAD + L-Glutamate ⇌ NADH + NH3 + 2-Oxoglutarate + H+  (cytosol)
   Genes: ACH33_RS12525 and ACH33_RS00630
   KEGG R00243

6. 4-Aminobutanoate:2-oxoglutarate aminotransferase (rxn01204_c0), EC 2.6.1.19
   2-Oxoglutarate + GABA ⇌ L-Glutamate + 4-Oxobutanoate  (cytosol)
   Genes: ACH33_RS12830 and ACH33_RS15570
   KEGG R01648

7. L-Glutamate:ammonia ligase (ADP-forming) (rxn00187_c0), EC 6.3.1.2
   ATP + NH3 + L-Glutamate → ADP + Phosphate + L-Glutamine + H+  (cytosol)
   Genes: ACH33_RS09130
   KEGG R00253

8. L-aspartate:L-glutamine amido-ligase (AMP-forming) (rxn00416_c0), EC 6.3.5.4
   H2O + ATP + L-Aspartate + L-Glutamine → PPi + AMP + L-Glutamate + 2 H+ + L-Asparagine  (cytosol)
   Genes: ACH33_RS17140
   KEGG R00578

9. L-Glutamate:NADP+ oxidoreductase (deaminating) (rxn00184_c0), EC 1.4.1.3, 1.4.1.4
   H2O + NADP + L-Glutamate ⇌ NADPH + NH3 + 2-Oxoglutarate + H+  (cytosol)
   Genes: ACH33_RS00630
   KEGG R00248

10. L-Glutamate:NADP+ oxidoreductase (transaminating) (rxn00085_c0), EC 1.4.1.13
   NADP + 2 L-Glutamate ⇌ NADPH + 2-Oxoglutarate + L-Glutamine + H+  (cytosol)
   Genes: ACH33_RS15395
   KEGG R00114

11. L-Glutamine amidohydrolase (rxn00189_c0), EC 3.5.1.2, 3.5.1.38, 6.3.5.4
   H2O + L-Glutamine → NH3 + L-Glutamate  (cytosol)
   Genes: ACH33_RS08485
   KEGG R00256

12. L-Alanine:glyoxylate aminotransferase (rxn00272_c0), EC 2.6.1.44
   L-Alanine + Glyoxalate ⇌ Pyruvate + Glycine  (cytosol)
   Genes: ACH33_RS11185
   KEGG R00369

13. L-Alanine:NAD+ oxidoreductase (deaminating) (rxn00278_c0), EC 1.4.1.1
   H2O + NAD + L-Alanine ⇌ NADH + NH3 + Pyruvate + H+  (cytosol)
   Genes: ACH33_RS02810 and ACH33_RS09925
   KEGG R00396

14. L-Citrulline:L-aspartate ligase (AMP-forming) (rxn01434_c0), EC 6.3.4.5
   ATP + L-Aspartate + Citrulline ⇌ PPi + AMP + 2 H+ + L-Argininosuccinate  (cytosol)
   Genes: ACH33_RS02165
   KEGG R01954

15. 2-(Nomega-L-arginino)succinate arginine-lyase (fumarate-forming) (rxn00802_c0), EC 4.3.2.1
   L-Argininosuccinate ⇌ L-Arginine + Fumarate  (cytosol)
   Genes: ACH33_RS02170
   KEGG R01086

16. L-Aspartate ammonia-lyase (rxn00347_c0), EC 3.5.1.38, 4.3.1.1
   L-Aspartate ⇌ NH3 + Fumarate  (cytosol)
   Genes: ACH33_RS04970
   KEGG R00490

Genes: ACH33_RS18150, ACH33_RS17140, ACH33_RS02170, ACH33_RS11185, ACH33_RS17330, ACH33_RS11500, ACH33_RS02920, ACH33_RS03725, ACH33_RS12525, ACH33_RS00630, ACH33_RS12830, ACH33_RS15570, ACH33_RS09130, ACH33_RS08485, ACH33_RS02810, ACH33_RS09925, ACH33_RS03135, ACH33_RS03670, ACH33_RS09885, ACH33_RS12130, ACH33_RS17025, ACH33_RS09800, ACH33_RS01645, ACH33_RS02165, ACH33_RS15395, ACH33_RS04970